Organism: Gordonia jinghuaiqii. Proteins placed by automatic annotation (unreviewed entries).

Sub-pathway: menaquinol from 1,4-dihydroxy-2-naphthoate
Step 1 of 2: 1,4-dihydroxy-2-naphthoate polyprenyltransferase (EC 2.5.1.74). Genes: menA (H1R19_04730, A0A7D7QR13)
  an all-trans-polyprenyl diphosphate + 1,4-dihydroxy-2-naphthoate + H(+) = a 2-demethylmenaquinol + CO2 + diphosphate [RHEA:26478]
Step 2 of 2: demethylmenaquinone methyltransferase (EC 2.1.1.163). Genes: menG (H1R19_04850, A0A7D7R3S2)
  a 2-demethylmenaquinol + S-adenosyl-L-methionine = a menaquinol + S-adenosyl-L-homocysteine + H(+) [RHEA:42640]

Not placed at a step:
Member: o-succinylbenzoate synthase (EC 4.2.1.113). Genes: menC (H1R19_18005, A0A7D7LQG3)
  (1R,6R)-6-hydroxy-2-succinyl-cyclohexa-2,4-diene-1-carboxylate = 2-succinylbenzoate + H2O [RHEA:10196]
Member: 2-succinyl-5-enolpyruvyl-6-hydroxy-3-cyclohexene-1-carboxylic-acid synthase (EC 2.2.1.9). Genes: menD (H1R19_04830, A0A7D7QIP0)
  isochorismate + 2-oxoglutarate + H(+) = 5-enolpyruvoyl-6-hydroxy-2-succinyl-cyclohex-3-ene-1-carboxylate + CO2 [RHEA:25593]
Member: 1,4-dihydroxy-2-naphthoyl-CoA synthase (EC 4.1.3.36). Genes: menB (H1R19_04775, A0A7D7RRL8)
  2-succinylbenzoyl-CoA + H(+) = 1,4-dihydroxy-2-naphthoyl-CoA + H2O [RHEA:26562]

Pathway: menaquinone biosynthesis (quinol/quinone metabolism) in Gordonia jinghuaiqii.
